Organism: Candidatus Pseudothioglobus singularis PS1, genome GCF_001281385.1 (Gammaproteobacteria); 1 of 37 orthologous groups of one pathway present.

- MltE, Lytic murein transglycosylase or regulatory protein (may contain LysM/invasin domain), includes type III secretion system proteins IagB/IpgF/YsaH (COG0741): W908_RS02550 (WP_053819791.1, 494 aa)
Not found in this genome: FlgN (COG3418), LcrH (COG6021), LcrQ (COG6030), SctA (COG6009), SctB (COG6010), SctD (COG6011), SctE (COG5613), SctF (COG6012), SctG (COG3126), SctI (COG6013), SctJ (COG4669), SctK (COG6014), SctL (COG1317), SctN (COG1157), SctO (COG6015), SctP (COG6016), SctQ (COG1886), SctR (COG4790), SctS (COG4794), SctT (COG4791), SctU (COG4792), SctV (COG4789), SctW (COG6017), SycN (COG6023), TyeA (COG6024), YlqH (COG2257), YopE (COG6025), YopH (COG5599), YopM (COG4886), YopP (COG6026), YopR (COG6028), YopT (COG6029), YscB (COG6020), YscE (COG6019), YscG (COG6018), YscX (COG6022)

Pathway or system: Type III secretion system.
